Protein modification > phosphorylation > TKL protein kinase superfamily > protein kinase (L-lectin)
Oryza sativa ssp. japonica, MapMan bin assignment (PLAZA 5.0)

Identifier: 18.4.1.19
Parent bin: Protein modification > phosphorylation > TKL protein kinase superfamily

Genes assigned to this bin (51):
- LOC107276906 (L-type lectin-domain containing receptor kinase S.4)
- LOC4344556 (L-type lectin-domain containing receptor kinase IX.1)
- LOC4336489 (L-type lectin-domain containing receptor kinase SIT2-like)
- LOC4346770 (L-type lectin-domain containing receptor kinase IX.1)
- LOC4344563 (L-type lectin-domain containing receptor kinase IX.1)
- LOC4340773 (probable L-type lectin-domain containing receptor kinase S.7)
- Os09g0268100
- Os07g0130200
- LOC9269147 (L-type lectin-domain containing receptor kinase SIT2)
- LOC107278636 (L-type lectin-domain containing receptor kinase SIT2-like)
- LOC9268564 (L-type lectin-domain containing receptor kinase SIT2-like)
- LOC107278249 (L-type lectin-domain containing receptor kinase SIT2-like)
- LOC112939838 (probable L-type lectin-domain containing receptor kinase S.5)
- LOC4340458 (L-type lectin-domain containing receptor kinase SIT2-like)
- LOC4337673 (L-type lectin-domain containing receptor kinase VIII.2)
- LOC107276096 (L-type lectin-domain containing receptor kinase SIT2-like)
- LOC4348726 (L-type lectin-domain containing receptor kinase SIT2-like)
- LOC107275741 (L-type lectin-domain containing receptor kinase SIT2-like)
- LOC4344557 (L-type lectin-domain containing receptor kinase IX.1)
- Os03g0772700
- LOC4330502 (probable L-type lectin-domain containing receptor kinase S.5)
- LOC4342321 (L-type lectin-domain containing receptor kinase SIT2-like)
- LOC107281559 (L-type lectin-domain containing receptor kinase SIT2)
- LOC4344560 (L-type lectin-domain containing receptor kinase IX.1)
- LOC107277651 (L-type lectin-domain containing receptor kinase IX.1)
- LOC4342322 (L-type lectin-domain containing receptor kinase SIT2-like)
- Os07g0133000
- LOC4344555 (L-type lectin-domain containing receptor kinase IX.1)
- LOC4330111 (L-type lectin-domain containing receptor kinase SIT1-like)
- Os10g0442000
- LOC4330504 (probable L-type lectin-domain containing receptor kinase S.5)
- LOC4343699 (L-type lectin-domain containing receptor kinase IV.3)
- Os03g0258000
- SIT3
- LOC4334614 (L-type lectin-domain containing receptor kinase SIT2-like)
- LOC4334265 (L-type lectin-domain containing receptor kinase SIT2-like)
- LOC112939616 (uncharacterized LOC112939616)
- LOC4343654 (L-type lectin-domain containing receptor kinase IX.1)
- LOC4336490 (L-type lectin-domain containing receptor kinase SIT2-like)
- Os07g0283125
- LOC4326435 (L-type lectin-domain containing receptor kinase IX.1)
- LOC4329084 (L-type lectin-domain containing receptor kinase SIT2-like)
- LOC4329292 (probable L-type lectin-domain containing receptor kinase S.7)
- Os08g0124600
- LOC9270958 (L-type lectin-domain containing receptor kinase SIT2-like)
- LOC4335391 (L-type lectin-domain containing receptor kinase IX.1)
- Os07g0130800
- LOC4349226 (L-type lectin-domain containing receptor kinase SIT2-like)
- LOC4344558 (L-type lectin-domain containing receptor kinase IX.1)
- LOC9271152 (probable L-type lectin-domain containing receptor kinase S.7)
- LOC107275881 (L-type lectin-domain containing receptor kinase SIT2-like)
